A KEGG organism pathway
Organism: Apaloderma vittatum (bar-tailed trogon) (Eukaryotes > Animals > Birds > other Telluraves)
Genes are placed on KEGG's reference pathway by orthology. The organism may not use every step.
Only part of this genome's gene assignments is listed here.

[Interactions and regulation (reference wiring, genes placed by orthology)]
- Ultra-long-chain omega-hydroxy fatty acid binds the complex of KRT80 group (KRT80, KRT7, 104271278 [KRT2], 104271279 [KRT2], 104272460 [KRT2], 104275206 [KRT2], 104279384 [KRT2], 104279385 [KRT2], 104279386 [KRT2], 104279387 [KRT2], 104279388 [KRT2], 104279389 [KRT2]) + DSG2/104278119 [DSG4].

[Genes]
- SPTLC2 (104274379): serine palmitoyltransferase 2 [K00654; EC 2.3.1.50]
- SPTLC3 (104275685): serine palmitoyltransferase 3 [K00654; EC 2.3.1.50]
- SPTLC1 (104279154): serine palmitoyltransferase 1 [K00654; EC 2.3.1.50]
- UGCG (104271775): ceramide glucosyltransferase [K00720; EC 2.4.1.80]
- CAPN1 (104272733): calpain-1 catalytic subunit [K01367; EC 3.4.22.52]
- BLMH (104279078): bleomycin hydrolase [K01372; EC 3.4.22.40]
- HAL (104267136): histidine ammonia-lyase [K01745; EC 4.3.1.3]
- PPP2R2A (104268744): serine/threonine-protein phosphatase 2A 55 kDa regulatory subunit B alpha isoform [K04354]
- 104270995: serine/threonine-protein phosphatase 2A 55 kDa regulatory subunit B delta isoform [K04354]
- PPP2R2C (104280723): protein phosphatase 2, regulatory subunit B, gamma [K04354]
- 104268822: serine/threonine-protein phosphatase 2A catalytic subunit alpha isoform [K04382; EC 3.1.3.16]
- 104269155: serine/threonine-protein phosphatase 2A catalytic subunit beta isoform-like [K04382; EC 3.1.3.16]
- KDSR (104271286): 3-ketodihydrosphingosine reductase [K04708; EC 1.1.1.102]
- 104268059: transglutaminase 3 [K05620; EC 2.3.2.13]
- 104278804: transglutaminase 5 [K05622; EC 2.3.2.13]
- ABCA12 (104271678): ATP-binding cassette, subfamily A (ABC1), member 12 [K05646]
- TJP1 (104280024): tight junction protein 1 [K05701]
- CLDN16 (104267406): claudin-16 [K06087]
- CLDN34 (104268946): claudin-3 [K06087]
- CLDN11 (104270500): claudin-11 [K06087]
- CLDN24 (104271163): putative claudin-24 [K06087]
- CLDN14 (104271451): claudin-14 [K06087]
- CLDN18 (104271782): claudin-18 isoform X1 [K06087]
- 104272915: claudin-16-like [K06087]
- 104273528: claudin-8-like [K06087]
- 104273529: claudin-8-like [K06087]
- CLDN12 (104275059): claudin-12 [K06087]
- 104275154: LOW QUALITY PROTEIN: claudin-3-like [K06087]
- CLDN1 (104277479): claudin-1 [K06087]
- CLDN23 (104278026): LOW QUALITY PROTEIN: claudin-23 [K06087]
- CLDN15 (104279068): claudin-15 [K06087]
- CLDN20 (104280068): claudin-20 [K06087]
- CLDN10 (104281270): claudin-10 [K06087]
- COL4A2 (104271216): collagen alpha-2(IV) chain [K06237]
- COL4A1 (104275267): collagen alpha-1(IV) chain [K06237]
- 104275688: collagen alpha-6(IV) chain-like [K06237]
- COL4A4 (104278702): collagen alpha-4(IV) chain [K06237]
- COL4A3 (104279218): collagen alpha-3(IV) chain [K06237]
- LAMA5 (104273381): laminin, alpha 3/5 [K06240]
- LAMA3 (104277882): laminin, alpha 3/5 [K06240]
- LAMC2 (104276977): laminin, gamma 2 [K06246]
- ITGA6 (104267540): integrin alpha-6 [K06485]
- ITGB4 (104272069): LOW QUALITY PROTEIN: integrin beta-4 [K06525]
- DSG2 (104267583): desmoglein 2 [K07597]
- 104278119: desmoglein 4 [K07599]
- COL17A1 (104272257): collagen type XVII alpha [K07603]
- 104268360: keratin, type I cytoskeletal 10-like [K07604]
- KRT20 (104269095): keratin, type I cytoskeletal 20 isoform X1 [K07604]
- 104269362: keratin, type I cytoskeletal 12-like isoform X1 [K07604]
- 104271389: keratin, type I cytoskeletal 19 isoform X1 [K07604]
- 104271390: keratin, type I cytoskeletal 15-like [K07604]
- KRT23 (104271392): keratin, type I cytoskeletal 23 [K07604]
- 104275573: keratin, type I cytoskeletal 13-like [K07604]
- 104275574: keratin, type I cytoskeletal 19-like [K07604]
- 104277831: keratin, type I cytoskeletal 13-like [K07604]
- 104277840: keratin, type I cytoskeletal 15-like [K07604]
- KRT80 (104270939): LOW QUALITY PROTEIN: keratin, type II cytoskeletal 80 [K07605]
- 104271278: keratin, type II cytoskeletal 3-like [K07605]
- 104271279: keratin, type II cytoskeletal 4-like [K07605]
- KRT7 (104272459): keratin, type II cytoskeletal 7 [K07605]
- 104272460: keratin, type II cuticular Hb4-like [K07605]
- 104275206: keratin, type II cytoskeletal 4-like [K07605]
- 104279384: keratin, type II cytoskeletal 73-like [K07605]
- 104279385: keratin, type II cytoskeletal 6A-like [K07605]
- 104279386: keratin, type II cytoskeletal 5-like [K07605]
- 104279387: keratin, type II cytoskeletal 5-like [K07605]
- 104279388: keratin, type II cytoskeletal 5-like [K07605]
- 104279389: LOW QUALITY PROTEIN: keratin, type II cytoskeletal cochleal-like [K07605]
- 104270798: suppressor of tumorigenicity protein 14 [K08670; EC 3.4.21.109]
- PCSK6 (104278409): proprotein convertase subtilisin/kexin type 6 [K08672; EC 3.4.21.-]
- EPHX2 (104277743): bifunctional epoxide hydrolase 2 [K08726; EC 3.3.2.10, 3.1.3.76]
- SLC27A4 (104270029): solute carrier family 27 (fatty acid transporter), member 1/4 [K08745; EC 6.2.1.-]
- ELOVL1 (104270077): elongation of very long chain fatty acids protein 1 isoform X1 [K10247; EC 2.3.1.199]
- ELOVL4 (104277352): elongation of very long chain fatty acids protein 4 [K10249; EC 2.3.1.199]
- 104279500: elongation of very long chain fatty acids protein 4 [K10249; EC 2.3.1.199]
- DSP (104275099): desmoplakin [K10381]
- EVPL (104278658): envoplakin [K10383]
- PPL (104270097): periplakin [K10386]
- PKP1 (104271840): plakophilin 1 [K10387]
- PPP2R3B (104268416): serine/threonine-protein phosphatase 2A regulatory subunit B'' subunit beta [K11583]
- PPP2R3C (104272774): serine/threonine-protein phosphatase 2A regulatory subunit B'' subunit gamma [K11583]
- PPP2R3A (104278534): serine/threonine-protein phosphatase 2A regulatory subunit B'' subunit alpha [K11583]
- PPP2R5D (104271506): serine/threonine-protein phosphatase 2A 56 kDa regulatory subunit delta isoform [K11584]
- PPP2R5C (104275373): serine/threonine-protein phosphatase 2A 56 kDa regulatory subunit gamma isoform isoform X1 [K11584]
- PPP2R5A (104278487): serine/threonine-protein phosphatase 2A 56 kDa regulatory subunit alpha isoform [K11584]
- 104280084: serine/threonine-protein phosphatase 2A 56 kDa regulatory subunit epsilon isoform-like [K11584]
- PKP2 (104275862): plakophilin 2 [K12642]
- ABHD5 (104276695): abhydrolase domain-containing protein 5 [K13699; EC 2.3.1.51]
- PNPLA1 (104277765): omega-hydroxyceramide transacylase [K16813; EC 2.3.1.296]
- GBA2 (104276016): non-lysosomal glucosylceramidase [K17108; EC 3.2.1.45]
- 104270902: trichohyalin [K18626]
- 104280152: hydroperoxide isomerase ALOXE3-like [K18684; EC 4.2.1.152, 5.4.4.7]
- S100A11 (104276739): protein S100-A11/13 [K23765]
- CERS3 (104269993): ceramide synthase 3 [K24622; EC 2.3.1.297, 2.3.1.298]
- KAZN (104268487): kazrin [K28344]

This pathway is Cornified envelope formation - Apaloderma vittatum (bar-tailed trogon).
KEGG pathway avit04382
Class: Organismal Systems > Development and regeneration
